External stimuli response > temperature > sensing and signalling > temperature sensor protein (PHY-B)
Chenopodium quinoa, MapMan bin assignment (PLAZA 5.0)

Identifier: 26.4.1.2
Parent bin: External stimuli response > temperature > sensing and signalling

Genes assigned to this bin (2):
- AUR62016209
- LOC110738228 (phytochrome B-like)
